Organism: Saccharothrix variisporea. Proteins placed by automatic annotation (unreviewed entries).

Sub-pathway: formate from pyruvate
Step 1 of 1: formate C-acetyltransferase (EC 2.3.1.54). Genes: DFJ66_2432 (A0A495X8P0)
  formate + acetyl-CoA = pyruvate + CoA [RHEA:11844]

Pathway: pyruvate fermentation (fermentation) in Saccharothrix variisporea.
